Organism: Herpetosiphon aurantiacus DSM 785, genome GCA_000018565.1 (Chloroflexota); 5 of 11 orthologous groups of one pathway present.

- ThiD, Hydroxymethylpyrimidine/phosphomethylpyrimidine kinase (COG0351; EC 2.7.1.49;EC 2.7.4.7): Haur_2438 (ABX05078.1, 264 aa)
- ThiE, Thiamine monophosphate synthase (COG0352; EC 2.5.1.3): Haur_2443 (ABX05083.1, 206 aa)
- ThiH, 2-iminoacetate synthase ThiH (COG1060; EC 4.1.99.19): Haur_2163 (ABX04803.1, 367 aa), Haur_4707 (ABX07338.1, 399 aa)
- ThiM, Hydroxyethylthiazole kinase (COG2145; EC 2.7.1.50): Haur_2444 (ABX05084.1, 270 aa)
- ThiN, Thiamine pyrophosphokinase (COG1564; EC 2.7.6.2): Haur_2676 (ABX05314.1, 217 aa)
Not found in this genome: ThiC (COG0422), ThiS (COG2104), ThiI (COG0301), ThiG (COG2022), ThiL (COG0611), ThiR (COG1992)

Pathway or system: Thiamine biosynthesis.
